Streptococcus pneumoniae D39: enzymatic reactions outside pathways, EC 4.2

Source: SPNE373153Cyc

Reactions:
- trans-Δ2-decenoyl-CoA + H2O => (S)-3-hydroxydecanoyl-CoA (EC 4.2.1.17; RXN-13616)
   enzyme: enoyl-CoA hydratase, encoded by SPD_0378; located in cytoplasm
- OPC6-3-hydroxyacyl-CoA <=> OPC6-trans-2-enoyl-CoA + H2O (EC 4.2.1.17; RXN-10704)
   enzyme: enoyl-CoA hydratase, encoded by SPD_0378; located in cytoplasm
- OPC8-3-hydroxyacyl-CoA <=> OPC8-trans-2-enoyl-CoA + H2O (EC 4.2.1.17; RXN-10697)
   enzyme: enoyl-CoA hydratase, encoded by SPD_0378; located in cytoplasm
- 3-(4-hydroxyphenyl)-3-hydroxy-propionyl-CoA <=> 4-coumaroyl-CoA + H2O (EC 4.2.1.17; RXN-11244)
   enzyme: enoyl-CoA hydratase, encoded by SPD_0378; located in cytoplasm
- a trans-2-enoyl-CoA + H2O => a (3S)-3-hydroxyacyl-CoA (EC 4.2.1.17; ENOYL-COA-HYDRAT-RXN)
   enzyme: enoyl-CoA hydratase, encoded by SPD_0378; located in cytoplasm
- a (3R)-3-hydroxyacyl-CoA <=> a cis-2-enoyl-CoA + H2O (EC 4.2.1.17; RXN-7838)
   enzyme: enoyl-CoA hydratase, encoded by SPD_0378; located in cytoplasm
- OPC4-3-hydroxyacyl-CoA <=> OPC4-trans-2-enoyl-CoA + H2O (EC 4.2.1.17; RXN-10705)
   enzyme: enoyl-CoA hydratase, encoded by SPD_0378; located in cytoplasm
- a damaged DNA pyrimidine <=> a DNA containing a apyrimidinic site (EC 4.2.99.18; RXN0-2601)
   enzyme: endonuclease III, encoded by nth (SPD_1135); located in cytoplasm
- a DNA containing an AP site <=> a 5'-phosphopolynucleotide + a 3'-terminal unsaturated sugar (EC 4.2.99.18; 4.2.99.18-RXN)
   enzyme: endonuclease III, encoded by nth (SPD_1135); located in cytoplasm
- hyaluronan <=> N 4-deoxy-β-D-gluc-4-enuronosyl-(1,3)-N-acetyl-D-galactosamine (EC 4.2.2.1; HYALURONATE-LYASE-RXN)
   enzyme: hyaluronate lyase, encoded by SPD_0287; located in cell wall
- (1S,2R)-1-C-(indol-3-yl)glycerol 3-phosphate + L-serine <=> L-tryptophan + H2O + D-glyceraldehyde 3-phosphate (EC 4.2.1.20; TRYPSYN-RXN)
   enzyme: tryptophan synthase subunit beta, encoded by trpB (SPD_1597); located in cytoplasm
   enzyme: tryptophan synthase subunit alpha, encoded by trpA (SPD_1596); located in cytoplasm
- (2R,3S)-3-isopropylmalate <=> (2S)-2-isopropylmalate (EC 4.2.1.33; RXN-13163)
   enzyme: orf, encoded by SPD_1113; located in cytoplasm
